Organism: Ictidomys tridecemlineatus
Source: Rat Genome Database Pathway Ontology annotations
Evidence codes: ISO sequence orthology

Genes annotated directly (1):
- LOC101968921 (angiotensin-converting enzyme): ISO from SMPDB

Pathway: quinapril pharmacokinetics pathway
The pathway of processing - absorption, distribution, metabolism or elimination - of quinapril, an ACE inhibitor. Quinapril is a prodrug that is converted to its active  metabolite, quinaprilat, in the liver. Genetic variations can result in changes in the availability of the drug.
Identifier: PW:0001714
Parent terms: is a ACE inhibitor pharmacokinetics pathway; is a quinapril drug pathway
